Organism: Nyctibius grandis. Proteins placed by automatic annotation (unreviewed entries).

Member: [heparan sulfate]-glucosamine N-sulfotransferase (EC 2.8.2.8). Genes: Ndst1 (NYCGRA_R13526, A0A7L2GJ79)
  alpha-D-glucosaminyl-[heparan sulfate](n) + 3'-phosphoadenylyl sulfate = N-sulfo-alpha-D-glucosaminyl-[heparan sulfate](n) + adenosine 3',5'-bisphosphate + 2 H(+) [RHEA:21980]
Member: protein xylosyltransferase (EC 2.4.2.26). Genes: Xylt2 (NYCGRA_R00119, A0A7L2G0E0), Xylt1 (NYCGRA_R11744, A0A7L2G8W6)
  L-seryl-[protein] + UDP-alpha-D-xylose = 3-O-(beta-D-xylosyl)-L-seryl-[protein] + UDP + H(+) [RHEA:50192]
Other members. Genes: Ndst2 (NYCGRA_R09297, A0A7L2GD88)

Pathway: heparan sulfate biosynthesis (glycan metabolism) in Nyctibius grandis.
